Pathway: Biosynthesis of unsaturated fatty acids - Acanthopagrus latus (yellowfin seabream)
KEGG pathway alat01040
Organism: Acanthopagrus latus (yellowfin seabream) (Eukaryotes > Animals > Fishes > other Teleostei)
Derived from the reference map by orthology, which does not show that the pathway is active here.
Class: Metabolism > Lipid metabolism

[beta-Oxidation, peroxisome, VLCFA (module M00861, complete in this genome)]
1) (6Z,9Z,12Z,15Z,18Z,21Z)-Tetracosahexaenoyl-CoA => (2E,6Z,9Z,12Z,15Z,18Z,21Z)-Tetracosaheptaenoyl-CoA. (6Z,9Z,12Z,15Z,18Z,21Z)-Tetracosahexaenoyl-CoA + Oxygen <=> (2E,6Z,9Z,12Z,15Z,18Z,21Z)-Tetracosaheptaenoyl-CoA + Hydrogen peroxide (R07934, EC 1.3.3.6). Catalysed by acyl-CoA oxidase: acox1 (119026620), acox3 (119026942).
2) (2E,6Z,9Z,12Z,15Z,18Z,21Z)-Tetracosaheptaenoyl-CoA => (3R,6Z,9Z,12Z,15Z,18Z,21Z)-3-Hydroxytetracosahexaenoyl-CoA. (3R,6Z,9Z,12Z,15Z,18Z,21Z)-3-Hydroxytetracosahexaenoyl-CoA <=> (2E,6Z,9Z,12Z,15Z,18Z,21Z)-Tetracosaheptaenoyl-CoA + H2O (R07935, EC 4.2.1.119). Catalysed by (3R)-3-hydroxyacyl-CoA dehydrogenase / 3a,7a,12a-trihydroxy-5b-cholest-24-enoyl-CoA hydratase / enoyl-CoA hydratase 2: hsd17b4 (119019193).
3) (3R,6Z,9Z,12Z,15Z,18Z,21Z)-3-Hydroxytetracosahexaenoyl-CoA => (6Z,9Z,12Z,15Z,18Z,21Z)-3-Oxotetracosahexaenoyl-CoA. (3R,6Z,9Z,12Z,15Z,18Z,21Z)-3-Hydroxytetracosahexaenoyl-CoA + NAD+ <=> (6Z,9Z,12Z,15Z,18Z,21Z)-3-Oxotetracosahexaenoyl-CoA + NADH + H+ (R07936, EC 1.1.1.-). Catalysed by (3R)-3-hydroxyacyl-CoA dehydrogenase / 3a,7a,12a-trihydroxy-5b-cholest-24-enoyl-CoA hydratase / enoyl-CoA hydratase 2: hsd17b4.
4) (6Z,9Z,12Z,15Z,18Z,21Z)-3-Oxotetracosahexaenoyl-CoA => (4Z,7Z,10Z,13Z,16Z,19Z)-Docosahexaenoyl-CoA. (4Z,7Z,10Z,13Z,16Z,19Z)-Docosahexaenoyl-CoA + Acetyl-CoA <=> CoA + (6Z,9Z,12Z,15Z,18Z,21Z)-3-Oxotetracosahexaenoyl-CoA (R07937, EC 2.3.1.16, 2.3.1.176). Catalysed by acetyl-CoA acyltransferase 1: acaa1 (119023997); sterol carrier protein 2: scp2a (119011612).
5) New starting compound: (6Z,9Z,12Z,15Z,18Z)-Tetracosapentaenoyl-CoA => (2E,6Z,9Z,12Z,15Z,18Z)-Tetracosahexaenoyl-CoA. (6Z,9Z,12Z,15Z,18Z)-Tetracosapentaenoyl-CoA + Oxygen <=> (2E,6Z,9Z,12Z,15Z,18Z)-Tetracosahexaenoyl-CoA + Hydrogen peroxide (R07950, EC 1.3.3.6). Catalysed by acyl-CoA oxidase: acox1, acox3.
6) (2E,6Z,9Z,12Z,15Z,18Z)-Tetracosahexaenoyl-CoA => (3R,6Z,9Z,12Z,15Z,18Z)-3-Hydroxytetracosapentaenoyl-CoA. (3R,6Z,9Z,12Z,15Z,18Z)-3-Hydroxytetracosapentaenoyl-CoA <=> (2E,6Z,9Z,12Z,15Z,18Z)-Tetracosahexaenoyl-CoA + H2O (R07951, EC 4.2.1.119). Catalysed by (3R)-3-hydroxyacyl-CoA dehydrogenase / 3a,7a,12a-trihydroxy-5b-cholest-24-enoyl-CoA hydratase / enoyl-CoA hydratase 2: hsd17b4.
7) (3R,6Z,9Z,12Z,15Z,18Z)-3-Hydroxytetracosapentaenoyl-CoA => (6Z,9Z,12Z,15Z,18Z)-3-Oxotetracosapentaenoyl-CoA. (3R,6Z,9Z,12Z,15Z,18Z)-3-Hydroxytetracosapentaenoyl-CoA + NAD+ <=> (6Z,9Z,12Z,15Z,18Z)-3-Oxotetracosapentaenoyl-CoA + NADH + H+ (R07952, EC 1.1.1.-). Catalysed by (3R)-3-hydroxyacyl-CoA dehydrogenase / 3a,7a,12a-trihydroxy-5b-cholest-24-enoyl-CoA hydratase / enoyl-CoA hydratase 2: hsd17b4.
8) (6Z,9Z,12Z,15Z,18Z)-3-Oxotetracosapentaenoyl-CoA => (4Z,7Z,10Z,13Z,16Z)-Docosapentaenoyl-CoA. (4Z,7Z,10Z,13Z,16Z)-Docosapentaenoyl-CoA + Acetyl-CoA <=> CoA + (6Z,9Z,12Z,15Z,18Z)-3-Oxotetracosapentaenoyl-CoA (R07953, EC 2.3.1.16, 2.3.1.176). Catalysed by acetyl-CoA acyltransferase 1: acaa1; sterol carrier protein 2: scp2a.

[Further reactions]
* (4Z,7Z,10Z,13Z,16Z,19Z)-Docosahexaenoyl-CoA => (4Z,7Z,10Z,13Z,16Z,19Z)-Docosahexaenoic acid. (4Z,7Z,10Z,13Z,16Z,19Z)-Docosahexaenoyl-CoA + H2O <=> CoA + (4Z,7Z,10Z,13Z,16Z,19Z)-Docosahexaenoic acid (R08180, EC 3.1.2.2). Catalysed by acyl-coenzyme A thioesterase 1/2/4: 119011345, acot20 (119012189), 119023988, 119023990, 119024417, 119029216.
* Palmitoyl-CoA => Hexadecanoic acid. Palmitoyl-CoA + H2O <=> CoA + Hexadecanoic acid (R01274, EC 3.1.2.2). Catalysed by acyl-coenzyme A thioesterase 1/2/4: 119011345, acot20, 119023988, 119023990, 119024417, 119029216; acyl-coenzyme A thioesterase 7: acot7 (119023283).
* Palmitoyl-CoA => 3-Oxostearoyl-CoA + CO2 + CoA. Malonyl-CoA + Palmitoyl-CoA <=> 3-Oxostearoyl-CoA + CoA + CO2 (R07758, EC 2.3.1.199). Catalysed by elongation of very long chain fatty acids protein 6: elovl6 (119008111), 119009821, elovl6l (119033492).
* 3-Oxostearoyl-CoA + NADPH + H+ => NADP+ + 3-Hydroxyoctadecanoyl-CoA. 3-Oxostearoyl-CoA + NADPH + H+ <=> 3-Hydroxyoctadecanoyl-CoA + NADP+ (R07759, EC 1.1.1.330). Catalysed by 17beta-estradiol 17-dehydrogenase / very-long-chain 3-oxoacyl-CoA reductase: hsd17b12b (119018355), hsd17b12a (119024424), hsd20b2 (119031475).
* 3-Hydroxyoctadecanoyl-CoA => (2E)-Octadecenoyl-CoA. 3-Hydroxyoctadecanoyl-CoA <=> (2E)-Octadecenoyl-CoA + H2O (R07760, EC 4.2.1.134). Catalysed by very-long-chain (3R)-3-hydroxyacyl-CoA dehydratase: hacd1 (119008363), 119018787, hacd3 (119025170), hacd2 (119025476), hacd4 (119027314).
* NADPH + H+ + (2E)-Octadecenoyl-CoA => Stearoyl-CoA. (2E)-Octadecenoyl-CoA + NADPH + H+ <=> Stearoyl-CoA + NADP+ (R07761, EC 1.3.1.93). Catalysed by very-long-chain enoyl-CoA reductase: 119008691, tecra (119013482), tecrb (119025994).
* Stearoyl-CoA => Oleoyl-CoA. Stearoyl-CoA + 2 Ferrocytochrome b5 + Oxygen + 2 H+ <=> Oleoyl-CoA + 2 Ferricytochrome b5 + 2 H2O (R02222, EC 1.14.19.1). Catalysed by stearoyl-CoA desaturase (Delta-9 desaturase): scd (119009850), scdb (119033246).
* Oleoyl-CoA => (9Z)-Octadecenoic acid. Oleoyl-CoA + H2O <=> CoA + (9Z)-Octadecenoic acid (R08176, EC 3.1.2.2). Catalysed by acyl-coenzyme A thioesterase 1/2/4: 119011345, acot20, 119023988, 119023990, 119024417, 119029216; acyl-coenzyme A thioesterase 7: acot7.
* Linoleoyl-CoA => gamma-Linolenoyl-CoA. Linoleoyl-CoA + 2 Ferrocytochrome b5 + Oxygen + 2 H+ <=> gamma-Linolenoyl-CoA + 2 Ferricytochrome b5 + 2 H2O (R03814, EC 1.14.19.3). Catalysed by acyl-CoA 6-desaturase (Delta-6 desaturase): fads2 (119023767).
* gamma-Linolenoyl-CoA => (6Z,9Z,12Z)-Octadecatrienoic acid. gamma-Linolenoyl-CoA + H2O <=> CoA + (6Z,9Z,12Z)-Octadecatrienoic acid (R08181, EC 3.1.2.2). Catalysed by acyl-coenzyme A thioesterase 1/2/4: 119011345, acot20, 119023988, 119023990, 119024417, 119029216; acyl-coenzyme A thioesterase 7: acot7.
* Linoleoyl-CoA => Linoleate. Linoleoyl-CoA + H2O <=> CoA + Linoleate (R08177, EC 3.1.2.2). Catalysed by acyl-coenzyme A thioesterase 1/2/4: 119011345, acot20, 119023988, 119023990, 119024417, 119029216; acyl-coenzyme A thioesterase 7: acot7.
* (9Z,12Z,15Z)-Octadecatrienoyl-CoA => (6Z,9Z,12Z,15Z)-Octadecatetraenoyl-CoA. (9Z,12Z,15Z)-Octadecatrienoyl-CoA + 2 Ferrocytochrome b5 + Oxygen + 2 H+ <=> (6Z,9Z,12Z,15Z)-Octadecatetraenoyl-CoA + 2 Ferricytochrome b5 + 2 H2O (R07933, EC 1.14.19.3). Catalysed by acyl-CoA 6-desaturase (Delta-6 desaturase): fads2.
* (9Z,12Z,15Z)-Octadecatrienoyl-CoA => (9Z,12Z,15Z)-Octadecatrienoic acid. (9Z,12Z,15Z)-Octadecatrienoyl-CoA + H2O <=> CoA + (9Z,12Z,15Z)-Octadecatrienoic acid (R08178, EC 3.1.2.2). Catalysed by acyl-coenzyme A thioesterase 1/2/4: 119011345, acot20, 119023988, 119023990, 119024417, 119029216; acyl-coenzyme A thioesterase 7: acot7.
* Oleoyl-CoA => (6Z,9Z)-Octadecadienoyl-CoA. Oleoyl-CoA + 2 Ferrocytochrome b5 + Oxygen + 2 H+ <=> (6Z,9Z)-Octadecadienoyl-CoA + 2 Ferricytochrome b5 + 2 H2O (R12167, EC 1.14.19.3). Catalysed by acyl-CoA 6-desaturase (Delta-6 desaturase): fads2.
* Stearoyl-CoA => Octadecanoic acid. Stearoyl-CoA + H2O <=> CoA + Octadecanoic acid (R08174, EC 3.1.2.2). Catalysed by acyl-coenzyme A thioesterase 1/2/4: 119011345, acot20, 119023988, 119023990, 119024417, 119029216; acyl-coenzyme A thioesterase 7: acot7.
* Eicosanoyl-CoA => Icosanoic acid. Eicosanoyl-CoA + H2O <=> CoA + Icosanoic acid (R08175, EC 3.1.2.2). Catalysed by acyl-coenzyme A thioesterase 1/2/4: 119011345, acot20, 119023988, 119023990, 119024417, 119029216.
* (9Z,12Z,15Z,18Z,21Z)-Tetracosapentaenoyl-CoA => (6Z,9Z,12Z,15Z,18Z,21Z)-Tetracosahexaenoyl-CoA. (9Z,12Z,15Z,18Z,21Z)-Tetracosapentaenoyl-CoA + 2 Ferrocytochrome b5 + Oxygen + 2 H+ <=> (6Z,9Z,12Z,15Z,18Z,21Z)-Tetracosahexaenoyl-CoA + 2 Ferricytochrome b5 + 2 H2O (R11110, EC 1.14.19.3). Catalysed by acyl-CoA 6-desaturase (Delta-6 desaturase): fads2.
* (9Z,12Z,15Z,18Z)-Tetracosatetraenoyl-CoA => (6Z,9Z,12Z,15Z,18Z)-Tetracosapentaenoyl-CoA. (9Z,12Z,15Z,18Z)-Tetracosatetraenoyl-CoA + 2 Ferrocytochrome b5 + Oxygen + 2 H+ <=> (6Z,9Z,12Z,15Z,18Z)-Tetracosapentaenoyl-CoA + 2 Ferricytochrome b5 + 2 H2O (R11111, EC 1.14.19.3). Catalysed by acyl-CoA 6-desaturase (Delta-6 desaturase): fads2.
* Icosenoyl-CoA => (8Z,11Z)-Icosadienoyl-CoA. Icosenoyl-CoA + 2 Ferrocytochrome b5 + Oxygen + 2 H+ <=> (8Z,11Z)-Icosadienoyl-CoA + 2 Ferricytochrome b5 + 2 H2O (R12168, EC 1.14.19.3). Catalysed by acyl-CoA 6-desaturase (Delta-6 desaturase): fads2.
* (11Z,14Z,17Z)-Icosatrienoyl-CoA => (8Z,11Z,14Z,17Z)-Icosatetraenoyl-CoA. (11Z,14Z,17Z)-Icosatrienoyl-CoA + 2 Ferrocytochrome b5 + Oxygen + 2 H+ <=> (8Z,11Z,14Z,17Z)-Icosatetraenoyl-CoA + 2 Ferricytochrome b5 + 2 H2O (R12170, EC 1.14.19.3). Catalysed by acyl-CoA 6-desaturase (Delta-6 desaturase): fads2.
* (5Z,8Z,11Z,14Z,17Z)-Icosapentaenoyl-CoA => (5Z,8Z,11Z,14Z,17Z)-Icosapentaenoic acid. (5Z,8Z,11Z,14Z,17Z)-Icosapentaenoyl-CoA + H2O <=> CoA + (5Z,8Z,11Z,14Z,17Z)-Icosapentaenoic acid (R08179, EC 3.1.2.2). Catalysed by acyl-coenzyme A thioesterase 1/2/4: 119011345, acot20, 119023988, 119023990, 119024417, 119029216.
* (11Z,14Z)-Icosadienoyl-CoA => 8,11,14-Eicosatrienoyl-CoA. (11Z,14Z)-Icosadienoyl-CoA + 2 Ferrocytochrome b5 + Oxygen + 2 H+ <=> 8,11,14-Eicosatrienoyl-CoA + 2 Ferricytochrome b5 + 2 H2O (R12171, EC 1.14.19.3). Catalysed by acyl-CoA 6-desaturase (Delta-6 desaturase): fads2.
* 8,11,14-Eicosatrienoyl-CoA => Dihomo-gamma-linolenate. 8,11,14-Eicosatrienoyl-CoA + H2O <=> CoA + Dihomo-gamma-linolenate (R08182, EC 3.1.2.2). Catalysed by acyl-coenzyme A thioesterase 1/2/4: 119011345, acot20, 119023988, 119023990, 119024417, 119029216.
* Arachidonyl-CoA => Arachidonate. Arachidonyl-CoA + H2O <=> CoA + Arachidonate (R08183, EC 3.1.2.2). Catalysed by acyl-coenzyme A thioesterase 1/2/4: 119011345, acot20, 119023988, 119023990, 119024417, 119029216.
* Palmitoyl-CoA => Sapienoyl-CoA. Palmitoyl-CoA + 2 Ferrocytochrome b5 + Oxygen + 2 H+ <=> Sapienoyl-CoA + 2 Ferricytochrome b5 + 2 H2O (R12172, EC 1.14.19.3). Catalysed by acyl-CoA 6-desaturase (Delta-6 desaturase): fads2.
* Palmitoyl-CoA => Palmitoleoyl-CoA. Palmitoyl-CoA + 2 Ferrocytochrome b5 + Oxygen + 2 H+ <=> Palmitoleoyl-CoA + 2 Ferricytochrome b5 + 2 H2O (R12173, EC 1.14.19.1). Catalysed by stearoyl-CoA desaturase (Delta-9 desaturase): scd, scdb.

[Other genes on the map]
* 119021228: bile acid-CoA:amino acid N-acyltransferase-like [K00659; EC 2.3.1.65, 3.1.2.27, 3.1.2.2]
* elovl5 (119033376): elongation of very long chain fatty acids protein 5 [K10244; EC 2.3.1.199]
* elovl1a (119011926): elongation of very long chain fatty acids protein 1a [K10247; EC 2.3.1.199]
* elovl1b (119028275): elongation of very long chain fatty acids protein 1b [K10247; EC 2.3.1.199]
* elovl4a (119005759): elongation of very long chain fatty acids protein 4a [K10249; EC 2.3.1.199]
* elovl8a (119010513): ELOVL fatty acid elongase 8a [K10249; EC 2.3.1.199]
* elovl4b (119012478): elongation of very long chain fatty acids protein 4b [K10249; EC 2.3.1.199]
* elovl8b (119028179): ELOVL fatty acid elongase 8b [K10249; EC 2.3.1.199]
* elovl7a (119020172): elongation of very long chain fatty acids protein 7a [K10250; EC 2.3.1.199]

[Modules complete in this genome]
* Fatty acid elongation in endoplasmic reticulum (M00415)
* beta-Oxidation, peroxisome, VLCFA (M00861)
